# orange1.1g024563m.g targets

Organism: Citrus sinensis
Source: PlantRegMap
Method: promoter scan with the factor's binding motif, no further support

Genes with the motif in their promoter (740):
orange1.1g000046m.g, orange1.1g000090m.g, orange1.1g000107m.g, orange1.1g000222m.g, orange1.1g000235m.g, orange1.1g000241m.g, orange1.1g000380m.g, orange1.1g000404m.g, orange1.1g000506m.g, orange1.1g000533m.g, orange1.1g000562m.g, orange1.1g000621m.g, orange1.1g000630m.g, orange1.1g000686m.g, orange1.1g000698m.g, orange1.1g000789m.g, orange1.1g000791m.g, orange1.1g000803m.g, orange1.1g000831m.g, orange1.1g000840m.g, orange1.1g000906m.g, orange1.1g001057m.g, orange1.1g001071m.g, orange1.1g001111m.g, orange1.1g001134m.g,
orange1.1g001195m.g, orange1.1g001236m.g, orange1.1g001266m.g, orange1.1g001374m.g, orange1.1g001409m.g, orange1.1g001522m.g, orange1.1g001634m.g, orange1.1g001780m.g, orange1.1g001844m.g, orange1.1g002110m.g, orange1.1g002321m.g, orange1.1g002424m.g, orange1.1g002475m.g, orange1.1g002556m.g, orange1.1g002677m.g, orange1.1g002728m.g, orange1.1g002782m.g, orange1.1g002823m.g, orange1.1g002849m.g, orange1.1g003041m.g, orange1.1g003061m.g, orange1.1g003141m.g, orange1.1g003266m.g, orange1.1g003317m.g, orange1.1g003346m.g,
orange1.1g003545m.g, orange1.1g003632m.g, orange1.1g003663m.g, orange1.1g003664m.g, orange1.1g003689m.g, orange1.1g003905m.g, orange1.1g004199m.g, orange1.1g004200m.g, orange1.1g004240m.g, orange1.1g004266m.g, orange1.1g004420m.g, orange1.1g004625m.g, orange1.1g004666m.g, orange1.1g004709m.g, orange1.1g004845m.g, orange1.1g005081m.g, orange1.1g005125m.g, orange1.1g005174m.g, orange1.1g005209m.g, orange1.1g005216m.g, orange1.1g005398m.g, orange1.1g005540m.g, orange1.1g005572m.g, orange1.1g005599m.g, orange1.1g005655m.g,
orange1.1g005807m.g, orange1.1g005927m.g, orange1.1g005982m.g, orange1.1g006099m.g, orange1.1g006196m.g, orange1.1g006213m.g, orange1.1g006214m.g, orange1.1g006523m.g, orange1.1g006642m.g, orange1.1g006751m.g, orange1.1g006789m.g, orange1.1g006929m.g, orange1.1g007155m.g, orange1.1g007182m.g, orange1.1g007283m.g, orange1.1g007382m.g, orange1.1g007507m.g, orange1.1g007616m.g, orange1.1g007640m.g, orange1.1g007696m.g, orange1.1g007699m.g, orange1.1g007703m.g, orange1.1g007817m.g, orange1.1g007830m.g, orange1.1g007852m.g,
orange1.1g008161m.g, orange1.1g008309m.g, orange1.1g008339m.g, orange1.1g008550m.g, orange1.1g008580m.g, orange1.1g008621m.g, orange1.1g008728m.g, orange1.1g008739m.g, orange1.1g008778m.g, orange1.1g008877m.g, orange1.1g008922m.g, orange1.1g008942m.g, orange1.1g009003m.g, orange1.1g009081m.g, orange1.1g009261m.g, orange1.1g009458m.g, orange1.1g009772m.g, orange1.1g009850m.g, orange1.1g009956m.g, orange1.1g009987m.g, orange1.1g010051m.g, orange1.1g010091m.g, orange1.1g010119m.g, orange1.1g010123m.g, orange1.1g010166m.g,
orange1.1g010185m.g, orange1.1g010253m.g, orange1.1g010461m.g, orange1.1g010577m.g, orange1.1g010640m.g, orange1.1g010929m.g, orange1.1g010995m.g, orange1.1g011035m.g, orange1.1g011093m.g, orange1.1g011138m.g, orange1.1g011176m.g, orange1.1g011199m.g, orange1.1g011201m.g, orange1.1g011260m.g, orange1.1g011285m.g, orange1.1g011326m.g, orange1.1g011340m.g, orange1.1g011345m.g, orange1.1g011407m.g, orange1.1g011590m.g, orange1.1g011805m.g, orange1.1g012119m.g, orange1.1g012154m.g, orange1.1g012195m.g, orange1.1g012239m.g,
orange1.1g012400m.g, orange1.1g012408m.g, orange1.1g012466m.g, orange1.1g012492m.g, orange1.1g012501m.g, orange1.1g012968m.g, orange1.1g013040m.g, orange1.1g013058m.g, orange1.1g013155m.g, orange1.1g013274m.g, orange1.1g013303m.g, orange1.1g013323m.g, orange1.1g013346m.g, orange1.1g013528m.g, orange1.1g013591m.g, orange1.1g013640m.g, orange1.1g013727m.g, orange1.1g013790m.g, orange1.1g013813m.g, orange1.1g013957m.g, orange1.1g014056m.g, orange1.1g014092m.g, orange1.1g014104m.g, orange1.1g014118m.g, orange1.1g014140m.g,
orange1.1g014195m.g, orange1.1g014318m.g, orange1.1g014340m.g, orange1.1g014492m.g, orange1.1g014496m.g, orange1.1g014516m.g, orange1.1g014598m.g, orange1.1g014703m.g, orange1.1g014956m.g, orange1.1g015235m.g, orange1.1g015328m.g, orange1.1g015397m.g, orange1.1g015454m.g, orange1.1g015582m.g, orange1.1g015673m.g, orange1.1g015891m.g, orange1.1g016003m.g, orange1.1g016007m.g, orange1.1g016046m.g, orange1.1g016149m.g, orange1.1g016256m.g, orange1.1g016334m.g, orange1.1g016365m.g, orange1.1g016416m.g, orange1.1g016516m.g,
orange1.1g016574m.g, orange1.1g016591m.g, orange1.1g016631m.g, orange1.1g016688m.g, orange1.1g016729m.g, orange1.1g016767m.g, orange1.1g016781m.g, orange1.1g016870m.g, orange1.1g016976m.g, orange1.1g017203m.g, orange1.1g017277m.g, orange1.1g017349m.g, orange1.1g017423m.g, orange1.1g017986m.g, orange1.1g018154m.g, orange1.1g018272m.g, orange1.1g018493m.g, orange1.1g018496m.g, orange1.1g018623m.g, orange1.1g018628m.g, orange1.1g018689m.g, orange1.1g018691m.g, orange1.1g018770m.g, orange1.1g018839m.g, orange1.1g018906m.g,
orange1.1g019011m.g, orange1.1g019013m.g, orange1.1g019324m.g, orange1.1g019381m.g, orange1.1g019412m.g, orange1.1g019413m.g, orange1.1g019643m.g, orange1.1g019667m.g, orange1.1g019680m.g, orange1.1g019761m.g, orange1.1g019763m.g, orange1.1g019829m.g, orange1.1g019833m.g, orange1.1g019841m.g, orange1.1g019952m.g, orange1.1g019960m.g, orange1.1g020021m.g, orange1.1g020109m.g, orange1.1g020121m.g, orange1.1g020137m.g, orange1.1g020160m.g, orange1.1g020171m.g, orange1.1g020275m.g, orange1.1g020277m.g, orange1.1g020491m.g,
orange1.1g020799m.g, orange1.1g020802m.g, orange1.1g020807m.g, orange1.1g020832m.g, orange1.1g020949m.g, orange1.1g020996m.g, orange1.1g021156m.g, orange1.1g021333m.g, orange1.1g021422m.g, orange1.1g021425m.g, orange1.1g021444m.g, orange1.1g021607m.g, orange1.1g021610m.g, orange1.1g021667m.g, orange1.1g021704m.g, orange1.1g021768m.g, orange1.1g021826m.g, orange1.1g021921m.g, orange1.1g021924m.g, orange1.1g022152m.g, orange1.1g022238m.g, orange1.1g022361m.g, orange1.1g022374m.g, orange1.1g022534m.g, orange1.1g022611m.g,
orange1.1g022684m.g, orange1.1g022790m.g, orange1.1g022951m.g, orange1.1g023089m.g, orange1.1g023143m.g, orange1.1g023147m.g, orange1.1g023184m.g, orange1.1g023291m.g, orange1.1g023393m.g, orange1.1g023487m.g, orange1.1g023572m.g, orange1.1g023598m.g, orange1.1g023707m.g, orange1.1g023816m.g, orange1.1g023902m.g, orange1.1g023910m.g, orange1.1g024226m.g, orange1.1g024563m.g, orange1.1g024592m.g, orange1.1g024656m.g, orange1.1g024893m.g, orange1.1g025003m.g, orange1.1g025166m.g, orange1.1g025356m.g, orange1.1g025401m.g,
orange1.1g025405m.g, orange1.1g025429m.g, orange1.1g025814m.g, orange1.1g025843m.g, orange1.1g026049m.g, orange1.1g026189m.g, orange1.1g026272m.g, orange1.1g026351m.g, orange1.1g026529m.g, orange1.1g026541m.g, orange1.1g026599m.g, orange1.1g026816m.g, orange1.1g026912m.g, orange1.1g026973m.g, orange1.1g027035m.g, orange1.1g027036m.g, orange1.1g027147m.g, orange1.1g027224m.g, orange1.1g027259m.g, orange1.1g027401m.g, orange1.1g027501m.g, orange1.1g027762m.g, orange1.1g027945m.g, orange1.1g027975m.g, orange1.1g028071m.g,
orange1.1g028126m.g, orange1.1g028245m.g, orange1.1g028327m.g, orange1.1g028647m.g, orange1.1g028705m.g, orange1.1g028718m.g, orange1.1g028743m.g, orange1.1g028860m.g, orange1.1g028899m.g, orange1.1g028931m.g, orange1.1g029076m.g, orange1.1g029174m.g, orange1.1g029220m.g, orange1.1g029436m.g, orange1.1g029444m.g, orange1.1g029539m.g, orange1.1g029549m.g, orange1.1g029644m.g, orange1.1g029852m.g, orange1.1g029853m.g, orange1.1g029981m.g, orange1.1g030033m.g, orange1.1g030368m.g, orange1.1g030422m.g, orange1.1g030460m.g,
orange1.1g030666m.g, orange1.1g030713m.g, orange1.1g030919m.g, orange1.1g030930m.g, orange1.1g031262m.g, orange1.1g031407m.g, orange1.1g031464m.g, orange1.1g031614m.g, orange1.1g031701m.g, orange1.1g031981m.g, orange1.1g032011m.g, orange1.1g032103m.g, orange1.1g032302m.g, orange1.1g032326m.g, orange1.1g032385m.g, orange1.1g032500m.g, orange1.1g032673m.g, orange1.1g032693m.g, orange1.1g032720m.g, orange1.1g032881m.g, orange1.1g032965m.g, orange1.1g033018m.g, orange1.1g033117m.g, orange1.1g033293m.g, orange1.1g033622m.g,
orange1.1g033663m.g, orange1.1g033698m.g, orange1.1g033781m.g, orange1.1g033947m.g, orange1.1g034024m.g, orange1.1g034187m.g, orange1.1g034230m.g, orange1.1g034248m.g, orange1.1g034429m.g, orange1.1g034509m.g, orange1.1g034529m.g, orange1.1g034591m.g, orange1.1g034647m.g, orange1.1g034685m.g, orange1.1g034734m.g, orange1.1g034737m.g, orange1.1g034796m.g, orange1.1g034927m.g, orange1.1g034981m.g, orange1.1g035010m.g, orange1.1g035072m.g, orange1.1g035077m.g, orange1.1g035138m.g, orange1.1g035163m.g, orange1.1g035208m.g,
orange1.1g035217m.g, orange1.1g035372m.g, orange1.1g035434m.g, orange1.1g035487m.g, orange1.1g035520m.g, orange1.1g035544m.g, orange1.1g035558m.g, orange1.1g035660m.g, orange1.1g035703m.g, orange1.1g035705m.g, orange1.1g035779m.g, orange1.1g035781m.g, orange1.1g035818m.g, orange1.1g035894m.g, orange1.1g035937m.g, orange1.1g035964m.g, orange1.1g035983m.g, orange1.1g036120m.g, orange1.1g036142m.g, orange1.1g036178m.g, orange1.1g036179m.g, orange1.1g036182m.g, orange1.1g036226m.g, orange1.1g036227m.g, orange1.1g036246m.g,
orange1.1g036283m.g, orange1.1g036378m.g, orange1.1g036403m.g, orange1.1g036406m.g, orange1.1g036421m.g, orange1.1g036536m.g, orange1.1g036554m.g, orange1.1g036568m.g, orange1.1g036571m.g, orange1.1g036592m.g, orange1.1g036640m.g, orange1.1g036646m.g, orange1.1g036649m.g, orange1.1g036685m.g, orange1.1g036758m.g, orange1.1g036760m.g, orange1.1g036919m.g, orange1.1g036953m.g, orange1.1g037001m.g, orange1.1g037021m.g, orange1.1g037068m.g, orange1.1g037073m.g, orange1.1g037121m.g, orange1.1g037134m.g, orange1.1g037219m.g,
orange1.1g037238m.g, orange1.1g037290m.g, orange1.1g037312m.g, orange1.1g037314m.g, orange1.1g037318m.g, orange1.1g037336m.g, orange1.1g037367m.g, orange1.1g037375m.g, orange1.1g037437m.g, orange1.1g037471m.g, orange1.1g037575m.g, orange1.1g037629m.g, orange1.1g037673m.g, orange1.1g037782m.g, orange1.1g037787m.g, orange1.1g037842m.g, orange1.1g037858m.g, orange1.1g037871m.g, orange1.1g037924m.g, orange1.1g037996m.g, orange1.1g038018m.g, orange1.1g038023m.g, orange1.1g038033m.g, orange1.1g038121m.g, orange1.1g038160m.g,
orange1.1g038182m.g, orange1.1g038211m.g, orange1.1g038229m.g, orange1.1g038235m.g, orange1.1g038405m.g, orange1.1g038409m.g, orange1.1g038418m.g, orange1.1g038435m.g, orange1.1g038507m.g, orange1.1g038544m.g, orange1.1g038561m.g, orange1.1g038583m.g, orange1.1g038592m.g, orange1.1g038643m.g, orange1.1g038704m.g, orange1.1g038727m.g, orange1.1g038746m.g, orange1.1g038765m.g, orange1.1g038774m.g, orange1.1g038956m.g, orange1.1g038976m.g, orange1.1g038996m.g, orange1.1g039015m.g, orange1.1g039017m.g, orange1.1g039045m.g,
orange1.1g039077m.g, orange1.1g039082m.g, orange1.1g039118m.g, orange1.1g039169m.g, orange1.1g039242m.g, orange1.1g039245m.g, orange1.1g039308m.g, orange1.1g039349m.g, orange1.1g039485m.g, orange1.1g039489m.g, orange1.1g039491m.g, orange1.1g039538m.g, orange1.1g039600m.g, orange1.1g039631m.g, orange1.1g039674m.g, orange1.1g039706m.g, orange1.1g039741m.g, orange1.1g039897m.g, orange1.1g039918m.g, orange1.1g039931m.g, orange1.1g039939m.g, orange1.1g040011m.g, orange1.1g040084m.g, orange1.1g040085m.g, orange1.1g040130m.g,
orange1.1g040137m.g, orange1.1g040143m.g, orange1.1g040221m.g, orange1.1g040225m.g, orange1.1g040242m.g, orange1.1g040308m.g, orange1.1g040324m.g, orange1.1g040381m.g, orange1.1g040393m.g, orange1.1g040453m.g, orange1.1g040456m.g, orange1.1g040472m.g, orange1.1g040480m.g, orange1.1g040490m.g, orange1.1g040522m.g, orange1.1g040572m.g, orange1.1g040671m.g, orange1.1g040679m.g, orange1.1g040711m.g, orange1.1g040741m.g, orange1.1g040761m.g, orange1.1g040816m.g, orange1.1g040930m.g, orange1.1g040937m.g, orange1.1g040956m.g,
orange1.1g040980m.g, orange1.1g041045m.g, orange1.1g041189m.g, orange1.1g041199m.g, orange1.1g041288m.g, orange1.1g041329m.g, orange1.1g041404m.g, orange1.1g041494m.g, orange1.1g041580m.g, orange1.1g041607m.g, orange1.1g041641m.g, orange1.1g041698m.g, orange1.1g041737m.g, orange1.1g041753m.g, orange1.1g041914m.g, orange1.1g041936m.g, orange1.1g041976m.g, orange1.1g042021m.g, orange1.1g042027m.g, orange1.1g042043m.g, orange1.1g042071m.g, orange1.1g042086m.g, orange1.1g042099m.g, orange1.1g042104m.g, orange1.1g042119m.g,
orange1.1g042131m.g, orange1.1g042246m.g, orange1.1g042312m.g, orange1.1g042384m.g, orange1.1g042445m.g, orange1.1g042490m.g, orange1.1g042544m.g, orange1.1g042625m.g, orange1.1g042792m.g, orange1.1g042805m.g, orange1.1g042830m.g, orange1.1g042844m.g, orange1.1g042855m.g, orange1.1g042862m.g, orange1.1g042940m.g, orange1.1g042947m.g, orange1.1g042966m.g, orange1.1g043011m.g, orange1.1g043016m.g, orange1.1g043095m.g, orange1.1g043161m.g, orange1.1g043169m.g, orange1.1g043184m.g, orange1.1g043305m.g, orange1.1g043374m.g,
orange1.1g043511m.g, orange1.1g043529m.g, orange1.1g043554m.g, orange1.1g043568m.g, orange1.1g043612m.g, orange1.1g043756m.g, orange1.1g043847m.g, orange1.1g043855m.g, orange1.1g044040m.g, orange1.1g044041m.g, orange1.1g044166m.g, orange1.1g044274m.g, orange1.1g044292m.g, orange1.1g044317m.g, orange1.1g044324m.g, orange1.1g044380m.g, orange1.1g044405m.g, orange1.1g044417m.g, orange1.1g044454m.g, orange1.1g044471m.g, orange1.1g044508m.g, orange1.1g044539m.g, orange1.1g044557m.g, orange1.1g044568m.g, orange1.1g044582m.g,
orange1.1g044620m.g, orange1.1g044645m.g, orange1.1g044679m.g, orange1.1g044689m.g, orange1.1g044749m.g, orange1.1g044779m.g, orange1.1g044808m.g, orange1.1g044921m.g, orange1.1g044923m.g, orange1.1g044962m.g, orange1.1g044963m.g, orange1.1g044996m.g, orange1.1g045017m.g, orange1.1g045109m.g, orange1.1g045144m.g, orange1.1g045148m.g, orange1.1g045151m.g, orange1.1g045161m.g, orange1.1g045168m.g, orange1.1g045179m.g, orange1.1g045193m.g, orange1.1g045255m.g, orange1.1g045346m.g, orange1.1g045369m.g, orange1.1g045382m.g,
orange1.1g045447m.g, orange1.1g045475m.g, orange1.1g045479m.g, orange1.1g045485m.g, orange1.1g045489m.g, orange1.1g045490m.g, orange1.1g045523m.g, orange1.1g045662m.g, orange1.1g045671m.g, orange1.1g045684m.g, orange1.1g045711m.g, orange1.1g045712m.g, orange1.1g045745m.g, orange1.1g045794m.g, orange1.1g045799m.g, orange1.1g045830m.g, orange1.1g045834m.g, orange1.1g045910m.g, orange1.1g045988m.g, orange1.1g046011m.g, orange1.1g046024m.g, orange1.1g046037m.g, orange1.1g046095m.g, orange1.1g046120m.g, orange1.1g046132m.g,
orange1.1g046141m.g, orange1.1g046240m.g, orange1.1g046292m.g, orange1.1g046414m.g, orange1.1g046420m.g, orange1.1g046462m.g, orange1.1g046490m.g, orange1.1g046502m.g, orange1.1g046511m.g, orange1.1g046514m.g, orange1.1g046515m.g, orange1.1g046548m.g, orange1.1g046567m.g, orange1.1g046606m.g, orange1.1g046633m.g, orange1.1g046659m.g, orange1.1g046669m.g, orange1.1g046709m.g, orange1.1g046721m.g, orange1.1g046743m.g, orange1.1g046828m.g, orange1.1g046866m.g, orange1.1g046971m.g, orange1.1g046979m.g, orange1.1g047040m.g,
orange1.1g047074m.g, orange1.1g047125m.g, orange1.1g047127m.g, orange1.1g047149m.g, orange1.1g047244m.g, orange1.1g047248m.g, orange1.1g047277m.g, orange1.1g047297m.g, orange1.1g047347m.g, orange1.1g047530m.g, orange1.1g047597m.g, orange1.1g047608m.g, orange1.1g047658m.g, orange1.1g047665m.g, orange1.1g047672m.g, orange1.1g047726m.g, orange1.1g047772m.g, orange1.1g047804m.g, orange1.1g047911m.g, orange1.1g047953m.g, orange1.1g048040m.g, orange1.1g048137m.g, orange1.1g048191m.g, orange1.1g048199m.g, orange1.1g048210m.g,
orange1.1g048225m.g, orange1.1g048244m.g, orange1.1g048246m.g, orange1.1g048257m.g, orange1.1g048314m.g, orange1.1g048384m.g, orange1.1g048425m.g, orange1.1g048433m.g, orange1.1g048668m.g, orange1.1g048735m.g, orange1.1g048753m.g, orange1.1g048767m.g, orange1.1g048820m.g, orange1.1g048822m.g, orange1.1g048834m.g
